EMBL GEMs Soonwooa buanensis DSM 22323: Cell Envelope Biosynthesis
Organism: Soonwooa buanensis DSM 22323
100 reactions and 32 genes.
The model file names no subsystems; reactions are grouped by the subsystem or pathway that their identifiers have in BiGG, VMH, KEGG or MetaCyc, so a group may be only a fragment of its pathway.

reaction | equation | compartment | EC | gene rule | PMID
3-oxoacyl-[acyl-carrier-protein] reductase (n-C4:0) | Acetoacetyl-ACP + H+ + NADPH ⇌ (3R)-3-Hydroxyacyl-[acyl-carrier protein] + NADP+ | cytosol | 1.1.1.100 | WP_079667527.1 | -
3-hydroxyacyl-[acyl-carrier-protein] dehydratase (n-C4:0) | (3R)-3-Hydroxyacyl-[acyl-carrier protein] → But-2-enoyl-[acyl-carrier protein] + H2O | cytosol | 4.2.1.58 | - | -
Enoyl-[acyl-carrier-protein] reductase (NADH) (n-C4:0) | But-2-enoyl-[acyl-carrier protein] + H+ + NADH → Butyryl-ACP (n-C4:0ACP) + NAD+ | cytosol | 2.3.1.- | WP_079666376.1 | -
3-oxoacyl-[acyl-carrier-protein] synthase (n-C6:0) | Butyryl-ACP (n-C4:0ACP) + H+ + Malonyl-[acyl-carrier protein] → 3-Oxohexanoyl-[acyl-carrier protein] + Acyl carrier protein + CO2 | cytosol | 2.3.1.86 | WP_079665638.1 or WP_079666039.1 | -
3-oxoacyl-[acyl-carrier-protein] reductase (n-C6:0) | 3-Oxohexanoyl-[acyl-carrier protein] + H+ + NADPH ⇌ (R)-3-Hydroxyhexanoyl-[acyl-carrier protein] + NADP+ | cytosol | 2.3.1.86 | WP_079667527.1 | -
3-hydroxyacyl-[acyl-carrier-protein] dehydratase (n-C6:0) | (R)-3-Hydroxyhexanoyl-[acyl-carrier protein] → H2O + Trans-Hex-2-enoyl-[acyl-carrier protein] | cytosol | 4.2.1.59 | - | -
Enoyl-[acyl-carrier-protein] reductase (NADH) (n-C6:0) | H+ + NADH + Trans-Hex-2-enoyl-[acyl-carrier protein] → Hexanoyl-ACP (n-C6:0ACP) + NAD+ | cytosol | 2.3.1.- | WP_079666376.1 | -
3-oxoacyl-[acyl-carrier-protein] synthase (n-C8:0) | H+ + Hexanoyl-ACP (n-C6:0ACP) + Malonyl-[acyl-carrier protein] → 3-Oxooctanoyl-[acyl-carrier protein] + Acyl carrier protein + CO2 | cytosol | 2.3.1.86 | WP_079665638.1 or WP_079666039.1 | -
3-oxoacyl-[acyl-carrier-protein] reductase (n-C8:0) | 3-Oxooctanoyl-[acyl-carrier protein] + H+ + NADPH ⇌ (R)-3-Hydroxyoctanoyl-[acyl-carrier protein] + NADP+ | cytosol | 2.3.1.86 | WP_079667527.1 | -
3-hydroxyacyl-[acyl-carrier-protein] dehydratase (n-C8:0) | (R)-3-Hydroxyoctanoyl-[acyl-carrier protein] → H2O + Trans-Oct-2-enoyl-[acyl-carrier protein] | cytosol | 4.2.1.59 | - | -
Enoyl-[acyl-carrier-protein] reductase (NADH) (n-C8:0) | H+ + NADH + Trans-Oct-2-enoyl-[acyl-carrier protein] → NAD+ + Octanoyl-ACP (n-C8:0ACP) | cytosol | 2.3.1.- | WP_079666376.1 | -
3-oxoacyl-[acyl-carrier-protein] synthase (n-C10:0) | H+ + Malonyl-[acyl-carrier protein] + Octanoyl-ACP (n-C8:0ACP) → 3-Oxodecanoyl-[acyl-carrier protein] + Acyl carrier protein + CO2 | cytosol | 2.3.1.86 | WP_079665638.1 or WP_079666039.1 | -
3-oxoacyl-[acyl-carrier-protein] reductase (n-C10:0) | 3-Oxodecanoyl-[acyl-carrier protein] + H+ + NADPH ⇌ (R)-3-Hydroxydecanoyl-[acyl-carrier protein] + NADP+ | cytosol | 2.3.1.86 | WP_079667527.1 | -
3-hydroxyacyl-[acyl-carrier-protein] dehydratase (n-C10:0) | (R)-3-Hydroxydecanoyl-[acyl-carrier protein] → H2O + Trans-Dec-2-enoyl-[acyl-carrier protein] | cytosol | 4.2.1.59 | - | -
Enoyl-[acyl-carrier-protein] reductase (NADH) (n-C10:0) | H+ + NADH + Trans-Dec-2-enoyl-[acyl-carrier protein] → Decanoyl-ACP (n-C10:0ACP) + NAD+ | cytosol | 2.3.1.- | WP_079666376.1 | -
3-oxoacyl-[acyl-carrier-protein] synthase (n-C12:0) | Decanoyl-ACP (n-C10:0ACP) + H+ + Malonyl-[acyl-carrier protein] → 3-Oxododecanoyl-[acyl-carrier protein] + Acyl carrier protein + CO2 | cytosol | 2.3.1.86 | WP_079665638.1 or WP_079666039.1 | -
3-oxoacyl-[acyl-carrier-protein] reductase (n-C12:0) | 3-Oxododecanoyl-[acyl-carrier protein] + H+ + NADPH ⇌ (R)-3-Hydroxydodecanoyl-[acyl-carrier protein] + NADP+ | cytosol | 2.3.1.86 | WP_079667527.1 | -
3-hydroxyacyl-[acyl-carrier-protein] dehydratase (n-C12:0) | (R)-3-Hydroxydodecanoyl-[acyl-carrier protein] → H2O + Trans-Dodec-2-enoyl-[acyl-carrier protein] | cytosol | 4.2.1.59 | - | -
Enoyl-[acyl-carrier-protein] reductase (NADH) (n-C12:0) | H+ + NADH + Trans-Dodec-2-enoyl-[acyl-carrier protein] → Dodecanoyl-ACP (n-C12:0ACP) + NAD+ | cytosol | 2.3.1.- | WP_079666376.1 | -
3-oxoacyl-[acyl-carrier-protein] synthase (n-C14:0) | Dodecanoyl-ACP (n-C12:0ACP) + H+ + Malonyl-[acyl-carrier protein] → 3-Oxotetradecanoyl-[acyl-carrier protein] + Acyl carrier protein + CO2 | cytosol | 2.3.1.86 | WP_079665638.1 or WP_079666039.1 | -
3-oxoacyl-[acyl-carrier-protein] reductase (n-C14:0) | 3-Oxotetradecanoyl-[acyl-carrier protein] + H+ + NADPH ⇌ (R)-3-Hydroxytetradecanoyl-[acyl-carrier protein] + NADP+ | cytosol | 2.3.1.86 | WP_079667527.1 | -
3-hydroxyacyl-[acyl-carrier-protein] dehydratase (n-C14:0) | (R)-3-Hydroxytetradecanoyl-[acyl-carrier protein] → H2O + Trans-Tetradec-2-enoyl-[acyl-carrier protein] | cytosol | 4.2.1.59 | - | -
Enoyl-[acyl-carrier-protein] reductase (NADH) (n-C14:0) | H+ + NADH + Trans-Tetradec-2-enoyl-[acyl-carrier protein] → Myristoyl-ACP (n-C14:0ACP) + NAD+ | cytosol | 2.3.1.- | WP_079666376.1 | -
3-oxoacyl-[acyl-carrier-protein] synthase (n-C16:0) | H+ + Malonyl-[acyl-carrier protein] + Myristoyl-ACP (n-C14:0ACP) → 3-Oxohexadecanoyl-[acyl-carrier protein] + Acyl carrier protein + CO2 | cytosol | 2.3.1.86 | WP_079665638.1 or WP_079666039.1 | -
3-oxoacyl-[acyl-carrier-protein] reductase (n-C16:0) | 3-Oxohexadecanoyl-[acyl-carrier protein] + H+ + NADPH ⇌ R-3-hydroxypalmitoyl-[acyl-carrier protein] + NADP+ | cytosol | 2.3.1.86 | WP_079667527.1 | -
3-hydroxyacyl-[acyl-carrier-protein] dehydratase (n-C16:0) | R-3-hydroxypalmitoyl-[acyl-carrier protein] → H2O + Trans-Hexadec-2-enoyl-[acyl-carrier protein] | cytosol | 4.2.1.59 | - | -
Enoyl-[acyl-carrier-protein] reductase (NADH) (n-C16:0) | H+ + NADH + Trans-Hexadec-2-enoyl-[acyl-carrier protein] → NAD+ + Palmitoyl-ACP (n-C16:0ACP) | cytosol | 1.3.1.9 | WP_079666376.1 | -
3-oxoacyl-[acyl-carrier-protein] synthase (n-C18:0) | H+ + Malonyl-[acyl-carrier protein] + Palmitoyl-ACP (n-C16:0ACP) → 3-Oxooctadecanoyl-[acyl-carrier protein] + Acyl carrier protein + CO2 | cytosol | 2.3.1.41 | WP_079665638.1 or WP_079666039.1 | -
3-oxoacyl-[acyl-carrier-protein] reductase (n-C18:0) | 3-Oxooctadecanoyl-[acyl-carrier protein] + H+ + NADPH ⇌ (R)-3-Hydroxyoctadecanoyl-[acyl-carrier protein] + NADP+ | cytosol | 1.1.1.100 | WP_079667527.1 | -
3-hydroxyacyl-[acyl-carrier-protein] dehydratase (n-C18:0) | (R)-3-Hydroxyoctadecanoyl-[acyl-carrier protein] → H2O + Trans-octadec-2-enoyl-[acyl-carrier protein] | cytosol | 4.2.1.61 | - | -
Enoyl-[acyl-carrier-protein] reductase (NADH) (n-C18:0) | H+ + NADH + Trans-octadec-2-enoyl-[acyl-carrier protein] → NAD+ + Octadecanoyl-ACP (n-C18:0ACP) | cytosol | 1.3.1.9 | WP_079666376.1 | -
Acyl-[acyl-carrier-protein] synthetase (n-C14:0) | Acyl carrier protein + ATP + Tetradecanoate (n-C14:0) → AMP + Myristoyl-ACP (n-C14:0ACP) + Diphosphate | cytosol | 6.2.1.20 | - | -
Fatty-acyl-ACP hydrolase | H2O + Myristoyl-ACP (n-C14:0ACP) → Acyl carrier protein + H+ + Tetradecanoate (n-C14:0) | cytosol | 3.1.2.14 | WP_079668231.1 | -
Acyl-[acyl-carrier-protein] synthetase  (n-C18:1) | Acyl carrier protein + ATP + Octadecenoate (n-C18:1) → AMP + Cis-octadec-11-enoyl-[acyl-carrier protein] (n-C18:1) + Diphosphate | cytosol | - | - | -
Acyl-[acyl-carrier-protein] synthetase  (n-C18:0) | Acyl carrier protein + ATP + Octadecanoate (n-C18:0) → AMP + Octadecanoyl-ACP (n-C18:0ACP) + Diphosphate | cytosol | 6.2.1.20 | - | -
Acyl-[acyl-carrier-protein] synthetase  (n-C12:0) | Acyl carrier protein + ATP + Dodecanoate (n-C12:0) → AMP + Dodecanoyl-ACP (n-C12:0ACP) + Diphosphate | cytosol | 6.2.1. | - | -
Acyl-[acyl-carrier-protein] synthetase  (n-C10:0) | Acyl carrier protein + ATP + Decanoate (n-C10:0) → AMP + Decanoyl-ACP (n-C10:0ACP) + Diphosphate | cytosol | 6.2.1.20 | - | -
Fatty-acyl-ACP hydrolase | Decanoyl-ACP (n-C10:0ACP) + H2O → Acyl carrier protein + Decanoate (n-C10:0) + H+ | cytosol | 3.1.2.21 | WP_079668231.1 | -
Acyl-[acyl-carrier-protein] synthetase  (n-C8:0) | Acyl carrier protein + ATP + Octanoate (n-C8:0) → AMP + Octanoyl-ACP (n-C8:0ACP) + Diphosphate | cytosol | 6.2.1. | - | -
Fatty-acyl-ACP hydrolase | H2O + Octanoyl-ACP (n-C8:0ACP) → Acyl carrier protein + H+ + Octanoate (n-C8:0) | cytosol | 3.1.2.21 | WP_079668231.1 | -
Fatty-acyl-ACP hydrolase | H2O + Palmitoyl-ACP (n-C16:0ACP) → Acyl carrier protein + H+ + Hexadecanoate (n-C16:0) | cytosol | 3.1.2.14 | WP_079668231.1 | -
Trans-2-decenoyl-ACP isomerase | Trans-Dec-2-enoyl-[acyl-carrier protein] ⇌ Cis-dec-3-enoyl-[acyl-carrier protein] (n-C10:1) | cytosol | - | - | -
3-oxoacyl-[acyl-carrier-protein] synthase (n-C12:1) | Cis-dec-3-enoyl-[acyl-carrier protein] (n-C10:1) + H+ + Malonyl-[acyl-carrier protein] → 3-oxo-cis-dodec-5-enoyl-[acyl-carrier protein] + Acyl carrier protein + CO2 | cytosol | 2.3.1.41 | WP_079665638.1 or WP_079666039.1 | -
3-oxoacyl-[acyl-carrier-protein] reductase (n-C12:1) | 3-oxo-cis-dodec-5-enoyl-[acyl-carrier protein] + H+ + NADPH → (R)-3-hydroxy-cis-dodec-5-enoyl-[acyl-carrier protein] + NADP+ | cytosol | 1.1.1.100 | WP_079667527.1 | -
3-hydroxyacyl-[acyl-carrier-protein] dehydratase (n-C12:1) | (R)-3-hydroxy-cis-dodec-5-enoyl-[acyl-carrier protein] → H2O + Trans-3-cis-5-dodecenoyl-[acyl-carrier protein] | cytosol | 4.2.1.61 | - | -
Enoyl-[acyl-carrier-protein] reductase (NADH) (n-C12:1) | H+ + NADH + Trans-3-cis-5-dodecenoyl-[acyl-carrier protein] → Cis-dodec-5-enoyl-[acyl-carrier protein] (n-C12:1) + NAD+ | cytosol | 1.3.1.9 | WP_079666376.1 | -
3-oxoacyl-[acyl-carrier-protein] synthase (n-C14:1) | Cis-dodec-5-enoyl-[acyl-carrier protein] (n-C12:1) + H+ + Malonyl-[acyl-carrier protein] → 3-oxo-cis-myristol-7-eoyl-[acyl-carrier protein] + Acyl carrier protein + CO2 | cytosol | 2.3.1.41 | WP_079665638.1 or WP_079666039.1 | -
3-oxoacyl-[acyl-carrier-protein] reductase (n-C14:1) | 3-oxo-cis-myristol-7-eoyl-[acyl-carrier protein] + H+ + NADPH → (R)-3-hydroxy-cis-myristol-7-eoyl-[acyl-carrier protein] + NADP+ | cytosol | 1.1.1.100 | WP_079667527.1 | -
3-hydroxyacyl-[acyl-carrier-protein] dehydratase (n-C14:1) | (R)-3-hydroxy-cis-myristol-7-eoyl-[acyl-carrier protein] → H2O + Trans-3-cis-7-myristoleoyl-[acyl-carrier protein] | cytosol | 4.2.1.61 | - | -
Enoyl-[acyl-carrier-protein] reductase (NADH) (n-C14:1) | H+ + NADH + Trans-3-cis-7-myristoleoyl-[acyl-carrier protein] → NAD+ + Cis-tetradec-7-enoyl-[acyl-carrier protein] (n-C14:1) | cytosol | 1.3.1.9 | WP_079666376.1 | -
3-oxoacyl-[acyl-carrier-protein] synthase (n-C16:1) | H+ + Malonyl-[acyl-carrier protein] + Cis-tetradec-7-enoyl-[acyl-carrier protein] (n-C14:1) → 3-oxo-cis-palm-9-eoyl-[acyl-carrier protein] + Acyl carrier protein + CO2 | cytosol | 2.3.1.41 | WP_079665638.1 or WP_079666039.1 | -
3-oxoacyl-[acyl-carrier-protein] reductase (n-C16:1) | 3-oxo-cis-palm-9-eoyl-[acyl-carrier protein] + H+ + NADPH → (R)-3-hydroxy-cis-palm-9-eoyl-[acyl-carrier protein] + NADP+ | cytosol | 1.1.1.100 | WP_079667527.1 | -
3-hydroxyacyl-[acyl-carrier-protein] dehydratase (n-C16:1) | (R)-3-hydroxy-cis-palm-9-eoyl-[acyl-carrier protein] → H2O + Trans-3-cis-9-palmitoleoyl-[acyl-carrier protein] | cytosol | 4.2.1.61 | - | -
Enoyl-[acyl-carrier-protein] reductase (NADH) (n-C16:1) | H+ + NADH + Trans-3-cis-9-palmitoleoyl-[acyl-carrier protein] → Cis-hexadec-9-enoyl-[acyl-carrier protein] (n-C16:1) + NAD+ | cytosol | 1.3.1.9 | WP_079666376.1 | -
3-oxoacyl-[acyl-carrier-protein] synthase (n-C18:1) | H+ + Cis-hexadec-9-enoyl-[acyl-carrier protein] (n-C16:1) + Malonyl-[acyl-carrier protein] → 3-oxo-cis-vacc-11-enoyl-[acyl-carrier protein] + Acyl carrier protein + CO2 | cytosol | 2.3.1.179 | WP_079665638.1 or WP_079666039.1 | -
3-oxoacyl-[acyl-carrier-protein] reductase (n-C18:1) | 3-oxo-cis-vacc-11-enoyl-[acyl-carrier protein] + H+ + NADPH → (R)-3-hydroxy-cis-vacc-11-enoyl-[acyl-carrier protein] + NADP+ | cytosol | 1.1.1.100 | WP_079667527.1 | -
3-hydroxyacyl-[acyl-carrier-protein] dehydratase (n-C18:1) | (R)-3-hydroxy-cis-vacc-11-enoyl-[acyl-carrier protein] → H2O + Trans-3-cis-11-vacceoyl-[acyl-carrier protein] | cytosol | 4.2.1.61 | - | -
Enoyl-[acyl-carrier-protein] reductase (NADH) (n-C18:1) | H+ + NADH + Trans-3-cis-11-vacceoyl-[acyl-carrier protein] → NAD+ + Cis-octadec-11-enoyl-[acyl-carrier protein] (n-C18:1) | cytosol | 1.3.1.9 | WP_079666376.1 | -
Fatty-acyl-ACP hydrolase | H2O + Cis-hexadec-9-enoyl-[acyl-carrier protein] (n-C16:1) → Acyl carrier protein + H+ + Hexadecenoate (n-C16:1) | cytosol | 3.1.2.14 | WP_079668231.1 | -
D-alanine-D-alanine ligase (reversible) | 2 D-Alanine + ATP ⇌ ADP + D-Alanyl-D-alanine + H+ + Phosphate | cytosol | 6.3.2.4 | WP_079666862.1 | -
UDP-N-acetylmuramoyl-L-alanyl-D-glutamyl-meso-2,6-diaminopimeloyl-D-alanyl-D-alanine synthetase | D-Alanyl-D-alanine + ATP + UDP-N-acetylmuramoyl-L-alanyl-D-gamma-glutamyl-meso-2,6-diaminopimelate → ADP + H+ + Phosphate + UDP-N-acetylmuramoyl-L-alanyl-D-glutamyl-meso-2,6-diaminopimeloyl-D-alanyl-D-alanine | cytosol | 6.3.2.10 | WP_079665822.1 | -
Phospho-N-acetylmuramoyl-pentapeptide-transferase (meso-2,6-diaminopimelate) | Undecaprenyl phosphate + UDP-N-acetylmuramoyl-L-alanyl-D-glutamyl-meso-2,6-diaminopimeloyl-D-alanyl-D-alanine → Undecaprenyl-diphospho-N-acetylmuramoyl-L-alanyl-D-glutamyl-meso-2,6-diaminopimeloyl-D-alanyl-D-alanine + UMP | cytosol | 2.7.8.13 | WP_079667611.1 | -
UDP-N-acetylglucosamine-N-acetylmuramyl-(pentapeptide)pyrophosphoryl-undecaprenol N-acetylglucosamine transferase | UDP-N-acetyl-D-glucosamine + Undecaprenyl-diphospho-N-acetylmuramoyl-L-alanyl-D-glutamyl-meso-2,6-diaminopimeloyl-D-alanyl-D-alanine → H+ + Undecaprenyl-diphospho-N-acetylmuramoyl-(N-acetylglucosamine)-L-ala-D-glu-meso-2,6-diaminopimeloyl-D-ala-D-ala + UDP | cytosol | 2.4.1.227 | WP_079667613.1 | -
Fatty-acid-CoA thioesterase (dodecanoate) | Dodecanoyl-CoA (n-C12:0CoA) + H2O → CoA + Dodecanoate (n-C12:0) + H+ | cytosol | 3.1.2.2 | - | -
Fatty-acid-CoA thioesterase (tetradecanoate) | H2O + Tetradecanoyl-CoA (n-C14:0CoA) → CoA + H+ + Tetradecanoate (n-C14:0) | cytosol | 3.1.2.2 | WP_079666655.1 | -
Fatty-acid-CoA thioesterase (hexadecanoate) | H2O + Palmitoyl-CoA (n-C16:0CoA) → CoA + H+ + Hexadecanoate (n-C16:0) | cytosol | 3.1.2.22 | WP_079666655.1 | -
Fatty-acid-CoA thioesterase (octadecanoate) | H2O + Stearoyl-CoA (n-C18:0CoA) → CoA + H+ + Octadecanoate (n-C18:0) | cytosol | 3.1.2.2 | - | -
Fatty-acid-CoA thioesterase (octadecenoate) | H2O + Octadecenoyl-CoA (n-C18:1CoA) → CoA + H+ + Octadecenoate (n-C18:1) | cytosol | - | - | -
Fatty-acid-CoA ligase (tetradecenoate transport via vectoral Co-A coupling) | ATP [cytosol] + CoA [cytosol] + H+ [periplasm] + Tetradecenoate (n-C14:1) [periplasm] → AMP [cytosol] + H+ [cytosol] + Diphosphate [cytosol] + Tetradecenoyl-CoA (n-C14:1CoA) [cytosol] | several | - | - | -
Fatty-acid-CoA ligase (hexadecenoate transport via vectoral Co-A coupling) | ATP [cytosol] + CoA [cytosol] + H+ [periplasm] + Hexadecenoate (n-C16:1) [periplasm] → AMP [cytosol] + H+ [cytosol] + Hexadecenoyl-CoA (n-C16:1CoA) [cytosol] + Diphosphate [cytosol] | several | - | - | -
Fatty-acid-CoA thioesterase (hexadecenoate) | H2O + Hexadecenoyl-CoA (n-C16:1CoA) → CoA + H+ + Hexadecenoate (n-C16:1) | cytosol | - | WP_079666655.1 | -
Glucosamine-1-phosphate N-acetyltransferase | Acetyl-CoA + D-Glucosamine 1-phosphate → N-Acetyl-D-glucosamine 1-phosphate + CoA + H+ | cytosol | 2.3.1.157 | WP_079667153.1 | -
UDP-N-acetylglucosamine diphosphorylase | N-Acetyl-D-glucosamine 1-phosphate + H+ + UTP → Diphosphate + UDP-N-acetyl-D-glucosamine | cytosol | 2.7.7.23 | WP_079667153.1 | -
UDP-N-acetylglucosamine 1-carboxyvinyltransferase | Phosphoenolpyruvate + UDP-N-acetyl-D-glucosamine → Phosphate + UDP-N-acetyl-3-O-(1-carboxyvinyl)-D-glucosamine | cytosol | 2.5.1.7 | WP_079666773.1 | -
UDP-N-acetylenolpyruvoylglucosamine reductase | H+ + NADPH + UDP-N-acetyl-3-O-(1-carboxyvinyl)-D-glucosamine → NADP+ + UDP-N-acetylmuramate | cytosol | 1.3.1.98 | WP_079666764.1 | -
UDP-N-acetylmuramoyl-L-alanine synthetase | L-Alanine + ATP + UDP-N-acetylmuramate → ADP + H+ + Phosphate + UDP-N-acetylmuramoyl-L-alanine | cytosol | 6.3.2.8 | WP_079666923.1 or WP_079667615.1 | -
UDP-N-acetylmuramoyl-L-alanyl-D-glutamate synthetase | ATP + D-Glutamate + UDP-N-acetylmuramoyl-L-alanine → ADP + H+ + Phosphate + UDP-N-acetylmuramoyl-L-alanyl-D-glutamate | cytosol | 6.3.2.9 | WP_079667630.1 | -
UDP-N-acetylmuramoyl-L-alanyl-D-glutamyl-meso-2,6-diaminopimelate synthetase | Meso-2,6-Diaminoheptanedioate + ATP + UDP-N-acetylmuramoyl-L-alanyl-D-glutamate → ADP + H+ + Phosphate + UDP-N-acetylmuramoyl-L-alanyl-D-gamma-glutamyl-meso-2,6-diaminopimelate | cytosol | 6.3.2.13 | WP_079667609.1 | -
Alpha-D-glucose cytidylyltransferase | CTP + D-Glucose 1-phosphate + H+ ⇌ Diphosphate + CDP-glucose | cytosol | 2.7.7.33 | - | -
CDP glucose 4 6 dehydratase | CDP-glucose → H2O + CDP-4-dehydro-6-deoxy-D-glucose | cytosol | 4.2.1.45 | - | -
CDP 4 dehydro 6 deoxyglucose reductase | H+ + NADH + CDP-4-dehydro-6-deoxy-D-glucose → H2O + NAD+ + CDP-4-dehydro-3-6-dideoxy-D-glucose | cytosol | - | - | -
CDP abequose synthase | H+ + NADH + CDP-4-dehydro-3-6-dideoxy-D-glucose → NAD+ + CDP-abequose | cytosol | - | - | -
Abequosyl transferase | CDP-abequose + Undecaprenyl diphosphate galactose-rhamnose-mannose → CDP + H+ + Undecaprenyl diphosphate galactose-rhamnose-mannose-abequose | cytosol | - | - | -
O-antigen Acetyl-Transferase | Acetyl-CoA + Undecaprenyl diphosphate galactose-rhamnose-mannose-abequose → CoA + Undecaprenyl diphosphate galactose-rhamnose-mannose-abequose-acetyl | cytosol | - | - | -
Glucose-1-phosphate thymidylyltransferase | DTTP + D-Glucose 1-phosphate + H+ → DTDPglucose + Diphosphate | cytosol | 2.7.7.24 | WP_079666530.1 | -
DTDPglucose 4,6-dehydratase | DTDPglucose → DTDP-4-dehydro-6-deoxy-D-glucose + H2O | cytosol | 4.2.1.46 | WP_079665594.1 or WP_079665621.1 or WP_079666528.1 or WP_079666532.1 or WP_079666813.1 | -
DTDP-4-dehydrorhamnose 3,5-epimerase | DTDP-4-dehydro-6-deoxy-D-glucose → DTDP-4-dehydro-6-deoxy-L-mannose | cytosol | 5.1.3.13 | WP_079666829.1 | -
DTDP-4-dehydrorhamnose reductase | DTDP-4-dehydro-6-deoxy-L-mannose + H+ + NADPH → DTDP-L-rhamnose + NADP+ | cytosol | 1.1.1.133 | WP_079666669.1 | -
Rhamnosyl transferase | DTDP-L-rhamnose + Undecaprenyl diphosphate galactose → DTDP + H+ + Undecaprenyl diphosphate galactose-rhamnose | cytosol | - | - | -
Mannosyl transferase | GDP-D-mannose + Undecaprenyl diphosphate galactose-rhamnose → GDP + H+ + Undecaprenyl diphosphate galactose-rhamnose-mannose | cytosol | - | - | -
UTP-glucose-1-phosphate uridylyltransferase (irreversible) | D-Glucose 1-phosphate + H+ + UTP → Diphosphate + UDPglucose | cytosol | 2.7.7.9 | WP_079668166.1 | -
UDPglucose 6-dehydrogenase | H2O + 2 NAD+ + UDPglucose → 3 H+ + 2 NADH + UDP-D-glucuronate | cytosol | 1.1.1.22 | WP_079666533.1 | -
Glutamine-fructose-6-phosphate transaminase | D-Fructose 6-phosphate + L-Glutamine → D-Glucosamine 6-phosphate + L-Glutamate | cytosol | 2.6.1.16 | WP_079666007.1 | -
Phosphoglucosamine mutase | D-Glucosamine 1-phosphate ⇌ D-Glucosamine 6-phosphate | cytosol | 5.4.2.10 | - | -
Glutamate racemase | D-Glutamate ⇌ L-Glutamate | cytosol | 5.1.1.3 | WP_079666868.1 | -
Mannose-1-phosphate guanylyltransferase (GDP) | GDP + H+ + D-Mannose 1-phosphate → GDP-D-mannose + Phosphate | cytosol | 2.7.7.22 | WP_079665793.1 or WP_079667627.1 | -
GDP-mannose mannosyl hydrolase | GDP-D-mannose + H2O → GDP + H+ + D-Mannose | cytosol | - | - | -
Undecaprenyl-diphosphatase | H2O + Undecaprenyl diphosphate → H+ + Phosphate + Undecaprenyl phosphate | cytosol | - | WP_079666305.1 | -
Undecaprenol-phosphate galactosephosphotransferase | 2 H+ + Undecaprenyl phosphate + UDPgalactose → UMP + Undecaprenyl diphosphate galactose | cytosol | - | - | -
Undecaprenyl-diphosphatase (periplasm) | H2O + Undecaprenyl diphosphate → H+ + Phosphate + Undecaprenyl phosphate | extracellular space | - | WP_079666305.1 | -

Genes: WP_079667527.1, WP_079665638.1, WP_079666039.1, WP_079666862.1, WP_079666376.1, WP_079668231.1, WP_079666655.1, WP_079667153.1, WP_079666530.1, WP_079668166.1, WP_079666007.1, WP_079666868.1, WP_079665793.1, WP_079667627.1, WP_079667611.1, WP_079666829.1, WP_079666669.1, WP_079665594.1, WP_079665621.1, WP_079666528.1, WP_079666532.1, WP_079666813.1, WP_079667609.1, WP_079666773.1, WP_079667613.1, WP_079667630.1, WP_079666923.1, WP_079667615.1, WP_079666764.1, WP_079666305.1, WP_079666533.1, WP_079665822.1